Coagulation factor XIa (Coagulation factor XI, F11, UniProt Q5NTB3)

Organism: Bos taurus
Cofactors: Calcium
EC: 3.4.21.27

Reactions catalysed
Coagulation factor IX => Coagulation factor IXa

Reactions it takes part in
Coagulation factor XI => Coagulation factor XIa; catalysed by Coagulation factor XIIa

Function
Factor XI triggers the middle phase of the intrinsic pathway of blood coagulation by activating factor IX.